Organism: Agrobacterium fabrum str. C58. Proteins placed by automatic annotation (unreviewed entries).

Sub-pathway: D-ribulose 5-phosphate from D-glucose 6-phosphate (oxidative stage)
Step 1 of 3: glucose-6-phosphate dehydrogenase (NADP(+)) (EC 1.1.1.49); glucose-6-phosphate dehydrogenase [NAD(P)(+)] (EC 1.1.1.363). Genes: zwf (Atu4835, A9CH73), zwf (Atu0600, Q7D148)
  D-glucose 6-phosphate + NADP(+) = 6-phospho-D-glucono-1,5-lactone + NADPH + H(+) [RHEA:15841]
Step 2 of 3: 6-phosphogluconolactonase (EC 3.1.1.31). Genes: pgl (Atu0599, Q7D149)
  6-phospho-D-glucono-1,5-lactone + H2O = 6-phospho-D-gluconate + H(+) [RHEA:12556]
Step 3 of 3: phosphogluconate dehydrogenase (NADP(+)-dependent, decarboxylating) (EC 1.1.1.44). Genes: gntZ (Atu1526, A9CIZ2)
  6-phospho-D-gluconate + NADP(+) = D-ribulose 5-phosphate + CO2 + NADPH [RHEA:10116]

Not placed at a step:
Other members. Genes: Atu4834 (A9CH72)

Pathway: pentose phosphate pathway (carbohydrate degradation) in Agrobacterium fabrum str. C58.
